Yersinia pestis CO92: enzymatic reactions outside pathways, EC 1.5

Source: YPES214092Cyc

Reactions:
- trans-4-hydroxy-L-proline [in] + an electron-transfer quinone => pyrroline-hydroxy-carboxylate [in] + H+ [in] + an electron-transfer quinol (EC 1.5.5.2; RXN66-545)
   enzyme: trifunctional transcriptional regulator/proline dehydrogenase/pyrroline-5-carboxylate dehydrogenase, encoded by putA (YPO1851)
- reduced riboflavin + NADP+ <=> 2 H+ + riboflavin + NADPH (EC 1.5.1.30; NADPH-DEHYDROGENASE-FLAVIN-RXN)
   enzyme: FMN reductase, encoded by fre (YPO3768)
   enzyme: sulfite reductase subunit protein, encoded by YPO1447
   enzyme: NAD(P)H-dependent FMN reductase, encoded by ssuE (YPO3623)
- oxygen + H2O + sarcosine => glycine + formaldehyde + hydrogen peroxide (EC 1.5.3.1; SARCOX-RXN)
   enzyme: N-methyltryptophan oxidase, encoded by solA (YPO2448)
- FMNH2 + NAD(P)+ <=> FMN + NAD(P)H + 2 H+ (EC 1.5.1.39; FMNREDUCT-RXN)
   enzyme: NAD(P)H-dependent FMN reductase, encoded by ssuE (YPO3623)
   enzyme: FMN reductase, encoded by fre (YPO3768)
